Purine nucleoside salvage in Clostridium tetani E88

Class: Purine metabolism. Proteins placed by automatic annotation (unreviewed entries).

Member: purine-nucleoside phosphorylase (EC 2.4.2.1). Genes: CTC_01531 (Q894L0)
  a purine 2'-deoxy-D-ribonucleoside + phosphate = a purine nucleobase + 2-deoxy-alpha-D-ribose 1-phosphate [RHEA:36431]
